Organism: Setaria italica
Source: MapMan bin assignment (PLAZA 5.0)

Genes assigned to this bin (2):
- Seita.7G157300
- Seita.1G231200

MapMan bin: Solute transport > channels > MCU calcium uniporter complex > regulator component MICU
Identifier: 24.3.15.2
Parent bin: Solute transport > channels > MCU calcium uniporter complex
